oxidized GTP and dGTP detoxification

Organism: Panicum hallii
Source: PhalliiCyc enzyme list, placed on PMN pathways by enzyme name (computationally predicted pathway/genome database)

Identifier: PWY-6502
Synonyms: oxidized GTP and dGTP detoxification I; oxidized guanosine triphosphate and deoxyguanosine triphosphate detoxification I; 8-oxo-7,8-dihydro-guanosine-triphosphate and 8-oxo-7,8-dihydro-deoxyguanosine-triphosphate I
Pathway class: Metabolic Clusters; 8-oxo-GTP and 8-oxo-dGTP Detoxification
Evidence in the reference record: experimental

Summary (from the reference record of this pathway):
General background Maintenance of genomic and transcriptomic integrity is a vital goal of all organisms. Cells are often subjected to reactive oxygen species (ROS), such as hydroxyl radical, that can arise from due to oxidative stress, ionizing radiation, and certain aspects of normal cellular metabolism. These ROS can modify nucletide bases and cause problems during DNA replication and RNA transcription. This damage can occur on free nucleotides or in the context of DNA or RNA macromolecules. Organisms have evolved several strategies for trying to combat the damage that can be caused by oxidative stress, including this pathway that is involved in eliminating a source of potentially mutagenic nucleotides before they can be used for DNA replication or mRNA transcription. Oxidation of the free GTP and dGTP can occur spontaneously in cells when a hydroxyl radical attacks the C8 position of the purine base guanine [PMID 16863995]. If the 8-oxo-7,8-dihydro-2'-dGTP is incorporated into DNA, it can mispair with a C or an A and lead to G:C ->T:A or A:T -> C:G transversions respectively, although the A:T to C:G transversion seems to be more common in vivo ([PMID 1309939]). Similarly, an 8-oxo-7,8-dihydro-2'-GTP can be incorrectly incorporated opposite an adenosine residue during RNA transcription [PMID 17804481]. To prevent these errors, a Nudix hydrolase acts to remove a pyrophophate group from the oxidized nucelotides, thus, rendering them incompetent for incorporation into DNA or RNA. It is important to note that there is evidence from humans that 8-oxo-7,8-dihydro-2'-dGMP cannot be re-phosphorylated by the guanylate kinase enzyme [PMID 7819228]. Oxidized (d)GTP appears to be a potentially major source of genetic lesions. Both mutant E.coli and eukaryotes show marked increases in DNA and RNA errors when this pathway is blocked. And the errors caused by the failure of this pathway may be linked to cancer and other DNA-damage related diseases [PMID 1309939, 17804481]. About this pathway The ROS-induced steps shown in this pathway occur spontaneously. The subsequent de-toxification of the damaged free nucleotides is carried out by the members of the Nudix family of hydrolases. MutT from E.coli was the first characterized protein shown to have this protective pyrophosphatase activity [PMID 9311918]. Homologs of this protein have been functionally characterized in species as distantly related as humans [PMID 1332067], the yeast S. cerevisiae [PMID 15475388], and Arabidopsis plants [PMID 15878881, 17804481] suggesting that this is a widely conserved pathway for preventing genomic and transcriptomic errors in the presence of ROS. In humans, 8-oxo-dGMP is further degraded to 8-oxo-deoxyguanosine which can exit through the cell membrane, and end up in the urine where it is used as a diagnostic measurement of oxidative stress [PMID 7819228]. It is unclear what downstream steps are used to remove or recycle 8-oxo-GMP or 8-oxo-dGMP in other organisms.

Reaction steps:
1. GTP + 2 hydroxyl radical => 8-oxo-GTP + H2O (RXN-11409; spontaneous)
2. 8-oxo-GTP + H2O => H+ + 8-oxo-GMP + diphosphate (EC 3.6.1.55; RXN-11397)
   no enzyme is linked to this step in the database
3. dGTP + 2 hydroxyl radical => 8-oxo-dGTP + H2O (RXN-11410; spontaneous)
4. 8-oxo-dGTP + H2O => H+ + 8-oxo-dGMP + diphosphate (EC 3.6.1.55; RXN-11396)
   enzyme: 8-oxo-dGTP diphosphatase, encoded by Pahal.7G345000

Genes (1): Pahal.7G345000
